MapMan bin: Vesicle trafficking > post-Golgi trafficking > vesicle tethering > TRAPP-III-complex-specific components > component TRAPPC11
Species: Digitaria exilis
Database: MapMan bin assignment (PLAZA 5.0)
Identifier: 22.3.4.7.2
Parent bin: Vesicle trafficking > post-Golgi trafficking > vesicle tethering > TRAPP-III-complex-specific components

Genes assigned to this bin (2):
- Dexi1A01G0025280
- Dexi1B01G0024170
